IMP biosynthesis via de novo pathway in Candidatus Contendobacter odensis Run_B_J11

Class: Purine metabolism. Proteins placed by automatic annotation (unreviewed entries).

Sub-pathway: IMP from 5-formamido-1-(5-phospho-D-ribosyl)imidazole-4-carboxamide
Step 1 of 1: IMP cyclohydrolase (EC 3.5.4.10); phosphoribosylaminoimidazolecarboxamide formyltransferase (EC 2.1.2.3). Genes: purH (BN874_160052, A0A7U7GA48)
  IMP + H2O = 5-formamido-1-(5-phospho-D-ribosyl)imidazole-4-carboxamide [RHEA:18445]
  (6R)-10-formyltetrahydrofolate + 5-amino-1-(5-phospho-beta-D-ribosyl)imidazole-4-carboxamide = 5-formamido-1-(5-phospho-D-ribosyl)imidazole-4-carboxamide + (6S)-5,6,7,8-tetrahydrofolate [RHEA:22192]

Sub-pathway: N(1)-(5-phospho-D-ribosyl)glycinamide from 5-phospho-alpha-D-ribose 1-diphosphate
Step 1 of 2: amidophosphoribosyltransferase (EC 2.4.2.14). Genes: purF (BN874_120071, A0A7U7G8D8)
  5-phospho-beta-D-ribosylamine + L-glutamate + diphosphate = 5-phospho-alpha-D-ribose 1-diphosphate + L-glutamine + H2O [RHEA:14905]
Step 2 of 2: phosphoribosylamine--glycine ligase (EC 6.3.4.13). Genes: purD (BN874_160049, A0A7U7J1Y6)
  5-phospho-beta-D-ribosylamine + glycine + ATP = N(1)-(5-phospho-beta-D-ribosyl)glycinamide + ADP + phosphate + H(+) [RHEA:17453]

Sub-pathway: N(2)-formyl-N(1)-(5-phospho-D-ribosyl)glycinamide from N(1)-(5-phospho-D-ribosyl)glycinamide (10-formyl THF route)
Step 1 of 1: phosphoribosylglycinamide formyltransferase 1 (EC 2.1.2.2). Genes: purN (BN874_210016, A0A7U7J405)
  N(1)-(5-phospho-beta-D-ribosyl)glycinamide + (6R)-10-formyltetrahydrofolate = N(2)-formyl-N(1)-(5-phospho-beta-D-ribosyl)glycinamide + (6S)-5,6,7,8-tetrahydrofolate + H(+) [RHEA:15053]

Sub-pathway: 5-amino-1-(5-phospho-D-ribosyl)imidazole from N(2)-formyl-N(1)-(5-phospho-D-ribosyl)glycinamide
Step 1 of 2: phosphoribosylformylglycinamidine synthase (EC 6.3.5.3). Genes: purL (BN874_210014, A0A7U7J3E2)
  N(2)-formyl-N(1)-(5-phospho-beta-D-ribosyl)glycinamide + L-glutamine + ATP + H2O = 2-formamido-N(1)-(5-O-phospho-beta-D-ribosyl)acetamidine + L-glutamate + ADP + phosphate + H(+) [RHEA:17129]
Step 2 of 2: phosphoribosylformylglycinamidine cyclo-ligase (EC 6.3.3.1). Genes: purM (BN874_210015, A0A7U7J2J6)
  2-formamido-N(1)-(5-O-phospho-beta-D-ribosyl)acetamidine + ATP = 5-amino-1-(5-phospho-beta-D-ribosyl)imidazole + ADP + phosphate + H(+) [RHEA:23032]

Sub-pathway: 5-amino-1-(5-phospho-D-ribosyl)imidazole-4-carboxylate from 5-amino-1-(5-phospho-D-ribosyl)imidazole (N5-CAIR route)
Step 1 of 2: 5-(carboxyamino)imidazole ribonucleotide synthase (EC 6.3.4.18). Genes: purK (BN874_1380003, A0A7U7G8K7)
  5-amino-1-(5-phospho-beta-D-ribosyl)imidazole + hydrogencarbonate + ATP = 5-carboxyamino-1-(5-phospho-D-ribosyl)imidazole + ADP + phosphate + 2 H(+) [RHEA:19317]
Step 2 of 2: 5-(carboxyamino)imidazole ribonucleotide mutase (EC 5.4.99.18). Genes: purE (BN874_1380004, A0A7U7G920)
  5-carboxyamino-1-(5-phospho-D-ribosyl)imidazole + H(+) = 5-amino-1-(5-phospho-D-ribosyl)imidazole-4-carboxylate [RHEA:13193]

Sub-pathway: 5-amino-1-(5-phospho-D-ribosyl)imidazole-4-carboxamide from 5-amino-1-(5-phospho-D-ribosyl)imidazole-4-carboxylate
Step 1 of 2: phosphoribosylaminoimidazolesuccinocarboxamide synthase (EC 6.3.2.6). Genes: purC (BN874_1680018, A0A7U7J2R5)
  5-amino-1-(5-phospho-D-ribosyl)imidazole-4-carboxylate + L-aspartate + ATP = (2S)-2-[5-amino-1-(5-phospho-beta-D-ribosyl)imidazole-4-carboxamido]succinate + ADP + phosphate + 2 H(+) [RHEA:22628]
Step 2 of 2: adenylosuccinate lyase (EC 4.3.2.2). Genes: purB (BN874_530014, A0A7U7GDV6)
  (2S)-2-[5-amino-1-(5-phospho-beta-D-ribosyl)imidazole-4-carboxamido]succinate = 5-amino-1-(5-phospho-beta-D-ribosyl)imidazole-4-carboxamide + fumarate [RHEA:23920]
  N(6)-(1,2-dicarboxyethyl)-AMP = fumarate + AMP [RHEA:16853]

Sub-pathway: formate from 10-formyl-5,6,7,8-tetrahydrofolate
Step 1 of 1: formyltetrahydrofolate deformylase (EC 3.5.1.10). Genes: purU (BN874_2520009, A0A7U7J2Y6)
  (6R)-10-formyltetrahydrofolate + H2O = (6S)-5,6,7,8-tetrahydrofolate + formate + H(+) [RHEA:19833]
